Pathway: Hippo signaling pathway - multiple species - Leucoraja erinaceus (little skate)
KEGG pathway leri04392
Organism: Leucoraja erinaceus (little skate) (Eukaryotes > Animals > other Vertebrates > Cartilaginous fishes)
Derived from the reference map by orthology, which does not show that the pathway is active here.
Class: Environmental Information Processing > Signal transduction

Hippo signaling pathways control diverse aspects of cell proliferation, survival, and morphogenesis in eukaryotes. The core organization of these networks is conserved over a billion years of evolution, with related forms described in animals and fungi. In Drosophila and mammals, Hippo/MST co-operate with Mats/Mob1 and Salvador/WW45 to activate Warts/LATS, which negatively regulates Yorkie/YAP. Yorkie/YAP interact with Scalloped/TEAD to promote gene transcriptions and control organ size through the balance between cell proliferation and apoptosis. In C. elegans, WTS-1 YAP-1 EGL-44 axis is conserved and regulates thermotolerance and healthy lifespan. In S. cerevisiae, the LATS-related Dbf2 or Dbf20 kinase in complex with Mob1 controls mitotic exit and cytokinesis, and the Hippo/MST family of kinases, STE-20, modulates Tec1, the putative yeast TEAD ortholog.

## Interactions and regulation (reference wiring, genes placed by orthology)
* Key: -> activation, -| inhibition, => induced expression, =| repressed expression, --- binding, -+- dissociation, ..> indirect effect, -/- lost interaction, ... state change.
* 129698353 [DCHS1_2] -> the complex of wwc1 + nf2b + frmd6/zgc:172136 (indirect effect)
* rassf1 -> stk3
* stk3 -> lats1/lats2; 129713330 [MOB1] (phosphorylation)
* lats1/lats2 -| yap1/wwtr1 (phosphorylation)
* rassf6 -| stk3
* 129701369 [FAT4] -> the complex of wwc1 + nf2b + frmd6/zgc:172136 (indirect effect)
* 129713940 [CSNK1E] -> the complex of wwc1 + nf2b + frmd6/zgc:172136 (indirect effect)
* wwc1 -> the complex of sav1 + stk3 (indirect effect)
* rassf4a/rassf2a -| stk3
* lats1/lats2 -| yap1 (phosphorylation)
* 129698353 [DCHS1_2] -> the complex of wwc1 + nf2b (indirect effect)
* 129701369 [FAT4] -> the complex of wwc1 + nf2b (indirect effect)
* 129713940 [CSNK1E] -> the complex of wwc1 + nf2b (indirect effect)
* wwc1 -> the complex of sav1 + stk3 (indirect effect)
* lats1/lats2 -| yap1

## Genes
* pak1 (129714999): serine/threonine-protein kinase PAK 1 isoform X1 [K04409; EC 2.7.11.1]
* stk3 (129696052): LOW QUALITY PROTEIN: serine/threonine-protein kinase 3 [K04412]
* 129713330: MOB kinase activator 1 [K06685]
* lats1 (129696948): serine/threonine-protein kinase LATS1 [K08791; EC 2.7.11.1]
* lats2 (129698099): LOW QUALITY PROTEIN: serine/threonine-protein kinase LATS2 [K08791; EC 2.7.11.1]
* 129713940: LOW QUALITY PROTEIN: casein kinase I-like [K08960; EC 2.7.11.1]
* rassf1 (129704558): Ras association domain-containing protein 1 [K09850]
* rassf4a (129712838): Ras association domain-containing protein 2/4 [K09851]
* rassf2a (129713224): Ras association domain-containing protein 2/4 [K09851]
* rassf6 (129695618): Ras association domain-containing protein 6 [K09854]
* 129698353: protocadherin-16/23 [K16507]
* 129701369: uncharacterized protein LOC129701369 [K16669]
* nf2b (129710792): merlin [K16684]
* wwc1 (129701852): protein KIBRA [K16685]
* sav1 (129700528): scaffold protein salvador [K16686]
* yap1 (129698293): transcriptional coactivator YAP1 [K16687]
* wwtr1 (129703345): WW domain-containing transcription regulator protein 1 [K16820]
* zgc:172136 (129699451): FERM domain-containing protein 1 [K16821]
* frmd6 (129700156): FERM domain-containing protein 6 [K16822]
